Organism: Paramagnetospirillum caucaseum. Proteins placed by automatic annotation (unreviewed entries).

Sub-pathway: sulfite from sulfate
Step 1 of 3: sulfate adenylyltransferase (EC 2.7.7.4). Genes: cysD (H261_07773, M2YBX5)
  sulfate + ATP + H(+) = adenosine 5'-phosphosulfate + diphosphate [RHEA:18133]
Step 1 of 3: sulfate adenylyltransferase (EC 2.7.7.4); adenylyl-sulfate kinase (EC 2.7.1.25). Genes: cysN (H261_07768, M2Z875), cysC (H261_01592, M3AH57)
  sulfate + ATP + H(+) = adenosine 5'-phosphosulfate + diphosphate [RHEA:18133]
  adenosine 5'-phosphosulfate + ATP = 3'-phosphoadenylyl sulfate + ADP + H(+) [RHEA:24152]

Pathway: hydrogen sulfide biosynthesis (sulfur metabolism) in Paramagnetospirillum caucaseum.
